L-histidine biosynthesis in Neisseria chenwenguii

Class: Amino-acid biosynthesis. Proteins placed by automatic annotation (unreviewed entries).

Sub-pathway: L-histidine from 5-phospho-alpha-D-ribose 1-diphosphate
Step 1 of 9: ATP phosphoribosyltransferase (EC 2.4.2.17). Genes: hisG (BG910_08410, A0A220S2Z4)
  1-(5-phospho-beta-D-ribosyl)-ATP + diphosphate = 5-phospho-alpha-D-ribose 1-diphosphate + ATP [RHEA:18473]
Step 2 of 9: phosphoribosyl-ATP diphosphatase (EC 3.6.1.31). Genes: hisE (BG910_08350, A0A220S510)
  1-(5-phospho-beta-D-ribosyl)-ATP + H2O = 1-(5-phospho-beta-D-ribosyl)-5'-AMP + diphosphate + H(+) [RHEA:22828]
Step 3 of 9: phosphoribosyl-AMP cyclohydrolase (EC 3.5.4.19); phosphoribosyl-ATP diphosphatase (EC 3.6.1.31). Genes: hisI (BG910_08355, A0A220S2Y4)
  1-(5-phospho-beta-D-ribosyl)-5'-AMP + H2O = 1-(5-phospho-beta-D-ribosyl)-5-[(5-phospho-beta-D-ribosylamino)methylideneamino]imidazole-4-carboxamide [RHEA:20049]
  1-(5-phospho-beta-D-ribosyl)-ATP + H2O = 1-(5-phospho-beta-D-ribosyl)-5'-AMP + diphosphate + H(+) [RHEA:22828]
Step 4 of 9: 1-(5-phosphoribosyl)-5-[(5-phosphoribosylamino)methylideneamino]imidazole-4-carboxamide isomerase (EC 5.3.1.16). Genes: hisA (BG910_08375, A0A220S2T7)
  1-(5-phospho-beta-D-ribosyl)-5-[(5-phospho-beta-D-ribosylamino)methylideneamino]imidazole-4-carboxamide = 5-[(5-phospho-1-deoxy-D-ribulos-1-ylimino)methylamino]-1-(5-phospho-beta-D-ribosyl)imidazole-4-carboxamide [RHEA:15469]
Step 5 of 9: imidazole glycerol-phosphate synthase (EC 4.3.2.10). Genes: hisF (BG910_08360, A0A220S2N5)
  5-[(5-phospho-1-deoxy-D-ribulos-1-ylimino)methylamino]-1-(5-phospho-beta-D-ribosyl)imidazole-4-carboxamide + L-glutamine = D-erythro-1-(imidazol-4-yl)glycerol 3-phosphate + 5-amino-1-(5-phospho-beta-D-ribosyl)imidazole-4-carboxamide + L-glutamate + H(+) [RHEA:24793]
Step 5 of 9: imidazole glycerol-phosphate synthase (EC 4.3.2.10); glutaminase (EC 3.5.1.2). Genes: hisH (BG910_08380, A0A220S344)
  5-[(5-phospho-1-deoxy-D-ribulos-1-ylimino)methylamino]-1-(5-phospho-beta-D-ribosyl)imidazole-4-carboxamide + L-glutamine = D-erythro-1-(imidazol-4-yl)glycerol 3-phosphate + 5-amino-1-(5-phospho-beta-D-ribosyl)imidazole-4-carboxamide + L-glutamate + H(+) [RHEA:24793]
  L-glutamine + H2O = L-glutamate + NH4(+) [RHEA:15889]
Step 6 of 9: imidazoleglycerol-phosphate dehydratase (EC 4.2.1.19). Genes: hisB (BG910_08485, A0A220S4S4)
  D-erythro-1-(imidazol-4-yl)glycerol 3-phosphate = 3-(imidazol-4-yl)-2-oxopropyl phosphate + H2O [RHEA:11040]
Step 7 of 9: histidinol-phosphate transaminase (EC 2.6.1.9). Genes: hisC (BG910_08490, A0A220S2Q3)
  L-histidinol phosphate + 2-oxoglutarate = 3-(imidazol-4-yl)-2-oxopropyl phosphate + L-glutamate [RHEA:23744]
Step 9 of 9: histidinol dehydrogenase (EC 1.1.1.23). Genes: hisD (BG910_08395, A0A220S4Y5)
  L-histidinol + 2 NAD(+) + H2O = L-histidine + 2 NADH + 3 H(+) [RHEA:20641]

Not placed at a step:
Other members. Genes: hisZ (BG910_02065, A0A220RZN3)
